Organism: Gallus gallus

Inferred computationally, by protein orthology, from the curated human pathway; names of forms and residue numbers follow that pathway's proteins.

Steps:

Step 1. OGG1beta translocates to mitochondria
Equation: OGG1(1-424) [cytosol] -> OGG1(1-424) [mitochondrial matrix]
PMID: 10233168

Members (1): OGG1

Name of the pathway: Recognition and association of DNA glycosylase with site containing an affected purine
Reactome R-GGA-110330; GO: depurination (GO:0045007)

Part of: Depurination

PMID: 8900285, 9724657